Folate biosynthesis in Pseudohalocynthiibacter aestuariivivens RR4-35

Genome GCF_011040495.1 (Alphaproteobacteria); 6 of 9 orthologous groups present.

- FolE2, GTP cyclohydrolase II (COG1469; EC 3.5.4.16): G5B38_RS12035 (WP_165195231.1, 366 aa)
- FolB, Dihydroneopterin aldolase (COG1539; EC 4.1.2.25): G5B38_RS09570 (WP_165194398.1, 310 aa)
- FolK, 7,8-dihydro-6-hydroxymethylpterin-pyrophosphokinase (COG0801; EC 2.7.6.3): G5B38_RS16345 (WP_165196756.1, 203 aa)
- FolP, Dihydropteroate synthase (COG0294; EC 2.5.1.15): G5B38_RS09575 (WP_241188066.1, 337 aa)
- FolC, Folylpolyglutamate synthase/Dihydrofolate synthase (COG0285; EC 6.3.2.12;EC 6.3.2.17): G5B38_RS14535 (WP_165196099.1, 424 aa)
- FolA, Dihydrofolate reductase (COG0262; EC 1.5.1.3): G5B38_RS06185 (WP_165193310.1, 159 aa)
Not found in this genome: FolE (COG0302), NIF3 (COG0327), PhoA (COG1785)
